Pathway: Cationic antimicrobial peptide (CAMP) resistance - Sinorhizobium kummerowiae
KEGG pathway skm01503
Organism: Sinorhizobium kummerowiae (Prokaryotes > Bacteria > Alphaproteobacteria > Sinorhizobium)
Derived from the reference map by orthology, which does not show that the pathway is active here.
Class: Human Diseases > Drug resistance: antimicrobial

Cationic antimicrobial peptides (CAMPs) play an important role in host defense against microbial infection and are key components of the innate immune response. These are found among all classes of life ranging from prokaryotes to humans. In addition to the natural peptides, thousands of synthetic variants have been produced. CAMPs weaken the integrity of the bacterial inner and outer membranes and subsequently kill bacterial cells. On the other hand, bacteria have developed a number of mechanisms against CAMPs. These resistance mechanisms include decreased affinity to CAMPs by substitution of anionic cell surface constituents with cationic molecules; biosynthesis and crosslinking of cell envelope components; external trapping mechanisms that bind or neutralize the CAMPs by direct secretion of proteins, or the release of CAMPs binding molecules from the host cell surface; membrane efflux pumps; and production of peptidases.

[Interactions and regulation (reference wiring, genes placed by orthology)]
* PZL22_005657 [prtC] inhibits LL-37.
* PZL22_003804 [acrA] group (PZL22_003804 [acrA], PZL22_005122 [acrA], PZL22_000540 [acrA], PZL22_001132 [acrA]) binds PZL22_003803 [acrB]/PZL22_000541 [acrB]/PZL22_005121 [acrB].
* The complex of PZL22_003804 [acrA] group + PZL22_003803 [acrB]/PZL22_000541 [acrB]/PZL22_005121 [acrB] binds tolC.
* lpxA activates KDO2-lipid A.

[Genes]
* PZL22_000134: phosphoethanolamine transferase [K03760; EC 2.7.8.43]
* PZL22_005657: M10 family metallopeptidase C-terminal domain-containing protein [K01406; EC 3.4.24.40]
* PZL22_001484: N-acetylmuramoyl-L-alanine amidase [K01448; EC 3.5.1.28]
* PZL22_004640: Do family serine endopeptidase [K04771; EC 3.4.21.107]
* PZL22_002454: Do family serine endopeptidase [K04771; EC 3.4.21.107]
* PZL22_001747: peptidylprolyl isomerase [K03767; EC 5.2.1.8]
* PZL22_003804: efflux RND transporter periplasmic adaptor subunit [K03585]
* PZL22_005122: efflux RND transporter periplasmic adaptor subunit [K03585]
* PZL22_000540: efflux RND transporter periplasmic adaptor subunit [K03585]
* PZL22_001132: efflux RND transporter periplasmic adaptor subunit [K03585]
* PZL22_003803: multidrug efflux RND transporter permease subunit [K18138]
* PZL22_000541: efflux RND transporter permease subunit [K18138]
* PZL22_005121: multidrug efflux RND transporter permease subunit [K18138]
* tolC (PZL22_001675): outer membrane channel protein TolC [K12340]
* lpxA (PZL22_001667): acyl-ACP--UDP-N-acetylglucosamine O-acyltransferase [K00677; EC 2.3.1.129]
* mprF (PZL22_004798): bifunctional lysylphosphatidylglycerol flippase/synthetase MprF [K14205; EC 2.3.2.3]

[Related pathways]
* Amino sugar and nucleotide sugar metabolism; Lipopolysaccharide biosynthesis; Two-component system
